Organism: Paracoccus alcaliphilus. Proteins placed by automatic annotation (unreviewed entries).

Sub-pathway: D-glyceraldehyde 3-phosphate and glycerone phosphate from D-glucose
Step 2 of 4: glucose-6-phosphate isomerase (EC 5.3.1.9). Genes: pgi (SAMN04489859_10322, A0A1H8LMQ7)
  alpha-D-glucose 6-phosphate = beta-D-fructose 6-phosphate [RHEA:11816]
Step 4 of 4: fructose-bisphosphate aldolase (EC 4.1.2.13). Genes: SAMN04489859_10107 (A0A1H8HNR7)
  beta-D-fructose 1,6-bisphosphate = D-glyceraldehyde 3-phosphate + dihydroxyacetone phosphate [RHEA:14729]

Sub-pathway: D-glyceraldehyde 3-phosphate from glycerone phosphate
Step 1 of 1: triose-phosphate isomerase (EC 5.3.1.1). Genes: tpiA (SAMN04489859_10236, A0A1H8KLJ4)
  D-glyceraldehyde 3-phosphate = dihydroxyacetone phosphate [RHEA:18585]

Sub-pathway: pyruvate from D-glyceraldehyde 3-phosphate
Step 2 of 5: phosphoglycerate kinase (EC 2.7.2.3). Genes: pgk (SAMN04489859_102313, A0A1H8KMV5)
  (2R)-3-phosphoglycerate + ATP = (2R)-3-phospho-glyceroyl phosphate + ADP [RHEA:14801]
Step 3 of 5: phosphoglycerate mutase (2,3-diphosphoglycerate-dependent) (EC 5.4.2.11); phosphoglycerate mutase (2,3-diphosphoglycerate-independent) (EC 5.4.2.12). Genes: gpmI (SAMN04489859_101133, A0A1H8I0P6)
  (2R)-2-phosphoglycerate = (2R)-3-phosphoglycerate [RHEA:15901]
Step 4 of 5: phosphopyruvate hydratase (EC 4.2.1.11). Genes: eno (SAMN04489859_10139, A0A1H8IK50)
  (2R)-2-phosphoglycerate = phosphoenolpyruvate + H2O [RHEA:10164]
Step 5 of 5: pyruvate kinase (EC 2.7.1.40). Genes: SAMN04489859_102547 (A0A1H8KWC7)
  pyruvate + ATP = phosphoenolpyruvate + ADP + H(+) [RHEA:18157]

Pathway: glycolysis (carbohydrate degradation) in Paracoccus alcaliphilus.
